Organism: Legionella septentrionalis. Proteins placed by automatic annotation (unreviewed entries).

Sub-pathway: glycine from L-threonine
Step 1 of 2: L-threonine 3-dehydrogenase (EC 1.1.1.103). Genes: tdh (EKM59_00090, A0A3S1CMP6)
  L-threonine + NAD(+) = (2S)-2-amino-3-oxobutanoate + NADH + H(+) [RHEA:13161]
Step 2 of 2: glycine C-acetyltransferase (EC 2.3.1.29). Genes: kbl (EKM59_00095, A0A433JM88)
  glycine + acetyl-CoA = (2S)-2-amino-3-oxobutanoate + CoA [RHEA:20736]

Pathway: L-threonine degradation via oxydo-reductase pathway (amino-acid degradation) in Legionella septentrionalis.
